Phototransduction - Podarcis raffonei (Aeolian wall lizard)
KEGG pathway praf04744
Organism: Podarcis raffonei (Aeolian wall lizard) (Eukaryotes > Animals > Reptiles > Squamata)
The steps and any description are KEGG's general ones. This genome's genes are matched to them by orthology.
Class: Organismal Systems > Sensory system

Interactions and regulation (reference wiring, genes placed by orthology):
- Calcium cation binds GUCA1C group (GUCA1C, GUCA1B, GUCA1A, 128413891 [GUCA1], 128421777 [GUCA1]).
- GUCA1C group inhibits GUCY2D/128412478 [GUCY2F].
- GUCY2D/128412478 [GUCY2F] activates 3',5'-Cyclic GMP.
- 128400427 [RCVRN] inhibits GRK1/GRK7.
- 128400427 [RCVRN] binds Calcium cation.
- Calcium cation binds CALML4 group (CALML4, CALM1, CALM2, CALML6, CALM3, 128403314 [CALM], 128421838 [CALM], 128421839 [CALM]).
- CALML4 group inhibits CNGA1/CNGB1.
- 3',5'-Cyclic GMP binds CNGA1/CNGB1.
- 128400427 [RCVRN] dissociates from Calcium cation.
- GRK1/GRK7 inhibits RHO/128416019 [RHO] by phosphorylation.
- RHO/128416019 [RHO] activates GNAT1/GNAT2/GNB1.
- GNAT1/GNAT2/GNB1 activates PDE6B/PDE6G.
- SAG inhibits RHO/128416019 [RHO].
- RGS9 inhibits GNAT1/GNAT2/GNB1.
- Magnesium cation binds GUCA1C group.
- GUCA1C group activates GUCY2D/128412478 [GUCY2F].
- RHO/128416019 [RHO] binds 11-cis-Retinal.
- Retinal binds RHO/128416019 [RHO].
- 3',5'-Cyclic GMP dissociates from CNGA1/CNGB1.

Genes:
- GRK1 (128399318): rhodopsin kinase GRK1 [K00909; EC 2.7.11.14]
- GRK7 (128414610): rhodopsin kinase GRK7 isoform X1 [K00909; EC 2.7.11.14]
- CALML4 (128401969): calmodulin-like protein 4 isoform X1 [K02183]
- 128403314: calmodulin-1 [K02183]
- CALM1 (128407986): calmodulin-1 isoform X1 [K02183]
- CALM2 (128411240): calmodulin-2 [K02183]
- CALML6 (128419701): calmodulin-like protein 6 isoform X1 [K02183]
- CALM3 (128420296): calmodulin-3 [K02183]
- 128421838: calmodulin-A-like isoform X1 [K02183]
- 128421839: calmodulin-like [K02183]
- RHO (128408408): rhodopsin [K04250]
- 128416019: green-sensitive opsin [K04250]
- GNB1 (128419703): guanine nucleotide-binding protein G(I)/G(S)/G(T) subunit beta-1 [K04536]
- GNAT1 (128408136): guanine nucleotide-binding protein G(t) subunit alpha 1/2 [K04631]
- GNAT2 (128415949): guanine nucleotide-binding protein G(t) subunit alpha 1/2 [K04631]
- CNGA1 (128421406): cyclic nucleotide gated channel alpha 1 [K04948]
- CNGB1 (128419056): cyclic nucleotide gated channel beta 1 [K04952]
- GUCA1C (128412843): guanylate cyclase activator 1 [K08328]
- 128413891: guanylate cyclase activator 1 [K08328]
- GUCA1B (128416163): guanylate cyclase activator 1 [K08328]
- GUCA1A (128416164): guanylate cyclase activator 1 [K08328]
- 128421777: guanylate cyclase activator 1 [K08328]
- GUCY2D (128400131): retinal guanylyl cyclase 1 isoform X1 [K12321; EC 4.6.1.2]
- 128412478: retinal guanylyl cyclase 2-like [K12322; EC 4.6.1.2]
- PDE6B (128405329): rod cGMP-specific 3',5'-cyclic phosphodiesterase subunit beta [K13756; EC 3.1.4.35]
- PDE6G (128409583): retinal rod rhodopsin-sensitive cGMP 3',5'-cyclic phosphodiesterase subunit gamma [K13759]
- 128400427: recoverin [K13764]
- RGS9 (128407251): regulator of G-protein signaling 9 [K13765]
- SAG (128414414): S-arrestin [K19627]
